EMBL GEMs Actibacterium atlanticum 22II S11 z10: Membrane Lipid Metabolism
Organism: Actibacterium atlanticum 22II S11 z10
52 reactions and 28 genes.
The model file names no subsystems; reactions are grouped by the subsystem or pathway that their identifiers have in BiGG, VMH, KEGG or MetaCyc, so a group may be only a fragment of its pathway.

- 3-Oxooctadecanoyl-CoA + CoA <=> Acetyl-CoA + Palmitoyl-CoA (n-C16:0CoA) in the cytosol. Acetyl-CoA acyltransferase (hexadecanoyl-CoA), (r), encoded by WP_035250856.1.
- 2 Acetyl-CoA <=> Acetoacetyl-CoA + CoA in the cytosol. Acetyl-CoA C-acetyltransferase (EC 2.3.1.9), encoded by WP_035249659.1 or WP_035250856.1 or WP_035252376.1.
- Acetoacetyl-CoA + H+ + NADH <=> (S)-3-Hydroxybutanoyl-CoA + NAD+ in the cytosol. 3-hydroxyacyl-CoA dehydrogenase (acetoacetyl-CoA) (EC 1.1.1.35), encoded by WP_035249940.1.
- (S)-3-Hydroxybutanoyl-CoA <=> Crotonoyl-CoA + H2O in the cytosol. 3-hydroxyacyl-CoA dehydratase (3-hydroxybutanoyl-CoA) (EC 4.2.1.55), encoded by WP_035247604.1 or WP_035249878.1 or WP_035251154.1 or WP_035252237.1.
- Butanoyl-CoA + FAD <=> Crotonoyl-CoA + FADH2 in the cytosol. Acyl-CoA dehydrogenase (butanoyl-CoA) (EC 1.3.99.3), encoded by WP_035247077.1 or WP_035249955.1 or WP_035250862.1.
- (S)-3-Hydroxybutanoyl-CoA + NAD+ => Acetoacetyl-CoA + H+ + NADH in the cytosol. 3-hydroxyacyl-CoA dehydrogenase (acetoacetyl-CoA) (EC 1.1.1.35), encoded by WP_035251154.1 or WP_035252236.1.
- Acetyl-CoA + Butanoyl-CoA <=> 3-Oxohexanoyl-CoA + CoA in the cytosol. Acetyl-CoA C-acyltransferase (butanoyl-CoA) (r) (EC 2.3.1.9), encoded by WP_035250856.1 or WP_035252376.1.
- 3-Oxohexanoyl-CoA + H+ + NADH <=> (S)-3-Hydroxyhexanoyl-CoA + NAD+ in the cytosol. 3-hydroxyacyl-CoA dehydrogenase (3-oxohexanoyl-CoA) (EC 1.1.1.35), encoded by WP_035249940.1.
- (S)-3-Hydroxyhexanoyl-CoA <=> H2O + Trans-Hex-2-enoyl-CoA in the cytosol. 3-hydroxyacyl-CoA dehydratase (3-hydroxyhexanoyl-CoA) (EC 4.2.1.74), encoded by WP_035247604.1 or WP_035249878.1 or WP_035252237.1.
- FAD + Hexanoyl-CoA (n-C6:0CoA) <=> FADH2 + Trans-Hex-2-enoyl-CoA in the cytosol. Acyl-CoA dehydrogenase (hexanoyl-CoA) (EC 1.3.99.3), encoded by WP_035247077.1 or WP_035249955.1 or WP_035250862.1.
- (S)-3-Hydroxyhexanoyl-CoA + NAD+ => 3-Oxohexanoyl-CoA + H+ + NADH in the cytosol. 3-hydroxyacyl-CoA dehydrogenase (3-oxohexanoyl-CoA) (EC 1.1.1.35), encoded by WP_035252236.1.
- Acetyl-CoA + Hexanoyl-CoA (n-C6:0CoA) <=> 3-Oxooctanoyl-CoA + CoA in the cytosol. Acetyl-CoA C-acyltransferase (hexanoyl-CoA) (r) (EC 2.3.1.9), encoded by WP_035250856.1.
- 3-Oxooctanoyl-CoA + H+ + NADH <=> (S)-3-Hydroxyoctanoyl-CoA + NAD+ in the cytosol. 3-hydroxyacyl-CoA dehydrogenase (3-oxooctanoyl-CoA) (EC 1.1.1.35), encoded by WP_035249940.1.
- (S)-3-Hydroxyoctanoyl-CoA <=> H2O + Trans-Oct-2-enoyl-CoA in the cytosol. 3-hydroxyacyl-CoA dehydratase (3-hydroxyoctanoyl-CoA) (EC 4.2.1.74), encoded by WP_035247604.1 or WP_035249878.1 or WP_035252237.1.
- FAD + Octanoyl-CoA (n-C8:0CoA) <=> FADH2 + Trans-Oct-2-enoyl-CoA in the cytosol. Acyl-CoA dehydrogenase (octanoyl-CoA) (EC 1.3.99.3), encoded by WP_035249955.1 or WP_035250862.1.
- (S)-3-Hydroxyoctanoyl-CoA + NAD+ => 3-Oxooctanoyl-CoA + H+ + NADH in the cytosol. 3-hydroxyacyl-CoA dehydrogenase (3-oxooctanoyl-CoA) (EC 1.1.1.35), encoded by WP_035252236.1.
- Acetyl-CoA + Octanoyl-CoA (n-C8:0CoA) <=> 3-Oxodecanoyl-CoA + CoA in the cytosol. Acetyl-CoA C-acyltransferase (octanoyl-CoA) (r) (EC 2.3.1.9), encoded by WP_035250856.1.
- 3-Oxodecanoyl-CoA + H+ + NADH <=> (S)-3-Hydroxydecanoyl-CoA + NAD+ in the cytosol. 3-hydroxyacyl-CoA dehydrogenase (3-oxodecanoyl-CoA) (EC 1.1.1.35), encoded by WP_035249940.1.
- (S)-3-Hydroxydecanoyl-CoA <=> Trans-Dec-2-enoyl-CoA + H2O in the cytosol. 3-hydroxyacyl-CoA dehydratase (3-hydroxydecanoyl-CoA) (EC 4.2.1.74), encoded by WP_035247604.1 or WP_035249878.1 or WP_035252237.1.
- Decanoyl-CoA (n-C10:0CoA) + FAD <=> Trans-Dec-2-enoyl-CoA + FADH2 in the cytosol. Acyl-CoA dehydrogenase (decanoyl-CoA) (EC 1.3.99.3), encoded by WP_035249955.1 or WP_035250862.1.
- (S)-3-Hydroxydecanoyl-CoA + NAD+ => 3-Oxodecanoyl-CoA + H+ + NADH in the cytosol. 3-hydroxyacyl-CoA dehydrogenase (3-oxodecanoyl-CoA) (EC 1.1.1.35), encoded by WP_035252236.1.
- Acetyl-CoA + Dodecanoyl-CoA (n-C12:0CoA) <=> 3-Oxotetradecanoyl-CoA + CoA in the cytosol. Acetyl-CoA C-acyltransferase (dodecanoyl-CoA) (r) (EC 2.3.1.9), encoded by WP_035250856.1.
- 3-Oxotetradecanoyl-CoA + H+ + NADH <=> (S)-3-Hydroxytetradecanoyl-CoA + NAD+ in the cytosol. 3-hydroxyacyl-CoA dehydrogenase (3-oxotetradecanoyl-CoA) (EC 1.1.1.35), encoded by WP_035249940.1.
- (S)-3-Hydroxytetradecanoyl-CoA <=> H2O + Trans-Tetradec-2-enoyl-CoA in the cytosol. 3-hydroxyacyl-CoA dehydratase (3-hydroxytetradecanoyl-CoA) (EC 4.2.1.74), encoded by WP_035247604.1 or WP_035249878.1 or WP_035252237.1.
- FAD + Tetradecanoyl-CoA (n-C14:0CoA) <=> FADH2 + Trans-Tetradec-2-enoyl-CoA in the cytosol. Acyl-CoA dehydrogenase (tetradecanoyl-CoA) (EC 1.3.99.3), encoded by WP_035249955.1 or WP_035250862.1.
- Tetradecenoyl-CoA (n-C14:1CoA) <=> Trans-Tetradec-2-enoyl-CoA in the cytosol. 3-cis-2-trans-enoyl-CoA isomerase (EC 5.3.3.8), encoded by WP_035247604.1 or WP_035252237.1.
- (S)-3-Hydroxytetradecanoyl-CoA + NAD+ => 3-Oxotetradecanoyl-CoA + H+ + NADH in the cytosol. 3-hydroxyacyl-CoA dehydrogenase (3-oxotetradecanoyl-CoA) (EC 1.1.1.35), encoded by WP_035252236.1.
- Acetyl-CoA + Tetradecanoyl-CoA (n-C14:0CoA) <=> 3-Oxohexadecanoyl-CoA + CoA in the cytosol. Acetyl-CoA C-acyltransferase (tetradecanoyl-CoA) (r) (EC 2.3.1.9), encoded by WP_035250856.1.
- 3-Oxohexadecanoyl-CoA + H+ + NADH <=> (S)-3-Hydroxyhexadecanoyl-CoA + NAD+ in the cytosol. 3-hydroxyacyl-CoA dehydrogenase (3-oxohexadecanoyl-CoA) (EC 1.1.1.35), encoded by WP_035249940.1.
- (S)-3-Hydroxyhexadecanoyl-CoA <=> H2O + Trans-Hexadec-2-enoyl-CoA in the cytosol. 3-hydroxyacyl-CoA dehydratase (3-hydroxyhexadecanoyl-CoA) (EC 4.2.1.74), encoded by WP_035247604.1 or WP_035249878.1 or WP_035252237.1.
- FAD + Palmitoyl-CoA (n-C16:0CoA) <=> FADH2 + Trans-Hexadec-2-enoyl-CoA in the cytosol. Acyl-CoA dehydrogenase (hexadecanoyl-CoA) (EC 1.3.99.3), encoded by WP_035249955.1 or WP_035250862.1.
- Hexadecenoyl-CoA (n-C16:1CoA) <=> Trans-Hexadec-2-enoyl-CoA in the cytosol. 3-cis-2-trans-enoyl-CoA isomerase (EC 5.3.3.8), encoded by WP_035247604.1 or WP_035252237.1.
- (S)-3-Hydroxyhexadecanoyl-CoA + NAD+ => 3-Oxohexadecanoyl-CoA + H+ + NADH in the cytosol. 3-hydroxyacyl-CoA dehydrogenase (3-oxohexadecanoyl-CoA) (EC 1.1.1.35), encoded by WP_035252236.1.
- Acetyl-CoA + ATP + Bicarbonate => ADP + H+ + Malonyl-CoA + Phosphate in the cytosol. Acetyl-CoA carboxylase (EC 6.4.1.2), encoded by WP_035250079.1 and WP_035251183.1 and WP_035251185.1 and WP_035252407.1.
- Acyl carrier protein + Malonyl-CoA <=> CoA + Malonyl-[acyl-carrier protein] in the cytosol. Malonyl-CoA-ACP transacylase (EC 2.3.1.86), encoded by WP_035247313.1.
- Acetoacetyl-ACP + 14 H+ + 4 Malonyl-[acyl-carrier protein] + 10 NADPH => 4 Acyl carrier protein + 4 CO2 + Dodecanoyl-ACP (n-C12:0ACP) + 5 H2O + 10 NADP+ in the cytosol. Fatty acid biosynthesis (n-C12:0), encoded by (WP_035247317.1 and WP_035247321.1 and WP_035250671.1 and WP_035250677.1) or (WP_035247317.1 and WP_035250671.1 and WP_035250674.1 and WP_035250677.1).
- Acyl carrier protein + Acetyl-CoA <=> Acetyl-ACP + CoA in the cytosol. Acetyl-CoA ACP transacylase (EC 2.3.1.86), encoded by WP_035247321.1 or WP_035247913.1 or WP_035250674.1 or (WP_035247318.1 and WP_035247913.1).
- Acetyl-ACP + H+ + Malonyl-[acyl-carrier protein] => Acyl carrier protein + Acetoacetyl-ACP + CO2 in the cytosol. Beta-ketoacyl-ACP synthase (EC 2.3.1.86), encoded by WP_035247321.1 or WP_035247437.1 or WP_035247913.1 or WP_035250674.1 or (WP_035247437.1 and WP_035247913.1).
- Acetoacetyl-ACP + 17 H+ + 5 Malonyl-[acyl-carrier protein] + 12 NADPH => 5 Acyl carrier protein + 5 CO2 + 6 H2O + Myristoyl-ACP (n-C14:0ACP) + 12 NADP+ in the cytosol. Fatty acid biosynthesis (n-C14:0), encoded by (WP_035247317.1 and WP_035247321.1 and WP_035250671.1 and WP_035250677.1) or (WP_035247317.1 and WP_035250671.1 and WP_035250674.1 and WP_035250677.1).
- Acetoacetyl-ACP + 20 H+ + 6 Malonyl-[acyl-carrier protein] + 14 NADPH => 6 Acyl carrier protein + 6 CO2 + 7 H2O + 14 NADP+ + Palmitoyl-ACP (n-C16:0ACP) in the cytosol. Fatty acid biosynthesis (n-C16:0), encoded by (WP_035247317.1 and WP_035247321.1 and WP_035250671.1 and WP_035250677.1) or (WP_035247317.1 and WP_035250671.1 and WP_035250674.1 and WP_035250677.1).
- Dodecanoyl-ACP (n-C12:0ACP) + 2 H+ + Malonyl-[acyl-carrier protein] + NADPH => (R)-3-Hydroxytetradecanoyl-[acyl-carrier protein] + Acyl carrier protein + CO2 + NADP+ in the cytosol. 3-hydroxy-myristoyl-ACP synthesis, encoded by (WP_035247317.1 and WP_035247321.1) or (WP_035247317.1 and WP_035250674.1) or (WP_035247437.1 and WP_035247913.1 and WP_035252024.1) or (WP_035247437.1 and WP_035247913.1 and WP_035252375.1) or (WP_035247437.1 and WP_035247913.1 and WP_035252522.1).
- Acetyl-CoA + H+ + Malonyl-[acyl-carrier protein] => Acetoacetyl-ACP + CO2 + CoA in the cytosol. Beta-ketoacyl-ACP synthase (2) (EC 2.3.1.180), encoded by WP_035247321.1 or WP_035247913.1 or (WP_035247437.1 and WP_035247913.1).
- H+ + Malonyl-[acyl-carrier protein] => Acetyl-ACP + CO2 in the cytosol. Malonyl-ACP decarboxylase (EC 4.1.1.87), encoded by WP_035247321.1 or WP_035247437.1 or WP_035247913.1 or WP_035250674.1.
- Dodecanoyl-CoA (n-C12:0CoA) + FAD => Trans-Dodec-2-enoyl-CoA + FADH2 in the cytosol. Acyl-CoA dehydrogenase (dodecanoyl-CoA) (EC 1.3.99.3), encoded by WP_035249955.1 or WP_035250862.1.
- (S)-3-Hydroxydodecanoyl-CoA <=> Trans-Dodec-2-enoyl-CoA + H2O in the cytosol. 3-hydroxyacyl-CoA dehydratase (3-hydroxydodecanoyl-CoA) (EC 4.2.1.74), encoded by WP_035247604.1 or WP_035249878.1 or WP_035252237.1.
- FAD + Stearoyl-CoA (n-C18:0CoA) <=> FADH2 + Trans-Octadec-2-enoyl-CoA in the cytosol. Acyl-CoA dehydrogenase (octadecanoyl-CoA), encoded by WP_035249955.1 or WP_035250862.1.
- Octadecenoyl-CoA (n-C18:1CoA) <=> Trans-Octadec-2-enoyl-CoA in the cytosol. 3-cis-2-trans-enoyl-CoA isomerase (EC 5.3.3.8), encoded by WP_035247604.1 or WP_035252237.1.
- (S)-3-Hydroxyoctadecanoyl-CoA <=> H2O + Trans-Octadec-2-enoyl-CoA in the cytosol. 3-hydroxyacyl-CoA dehydratase (3-hydroxyoctadecanoyl-CoA) (EC 4.2.1.134), encoded by WP_035247604.1 or WP_035252237.1.
- 3-Oxooctadecanoyl-CoA + H+ + NADH <=> (S)-3-Hydroxyoctadecanoyl-CoA + NAD+ in the cytosol. 3-hydroxyacyl-CoA dehydrogenase (3-oxooctadecanoyl-CoA), peroxisomal (EC 1.1.1.35), encoded by WP_035249940.1.
- 3-Oxododecanoyl-CoA + CoA => Acetyl-CoA + Decanoyl-CoA (n-C10:0CoA) in the cytosol. Acetyl-CoA C-acyltransferase (decanoyl-CoA) (r) (EC 2.3.1.9), encoded by WP_035250856.1.
- 3-Oxododecanoyl-CoA + H+ + NADH <=> (S)-3-Hydroxydodecanoyl-CoA + NAD+ in the cytosol. 3-hydroxyacyl-CoA dehydrogenase (3-oxododecanoyl-CoA) (EC 1.1.1.35), encoded by WP_035249940.1.
- (S)-3-Hydroxydodecanoyl-CoA + NAD+ => 3-Oxododecanoyl-CoA + H+ + NADH in the cytosol. 3-hydroxyacyl-CoA dehydrogenase (3-oxododecanoyl-CoA) (EC 1.1.1.35), encoded by WP_035252236.1.

Genes: WP_035249659.1, WP_035250856.1, WP_035252376.1, WP_035250079.1, WP_035251183.1, WP_035251185.1, WP_035252407.1, WP_035247077.1, WP_035249955.1, WP_035250862.1, WP_035247321.1, WP_035247913.1, WP_035250674.1, WP_035247318.1, WP_035247317.1, WP_035250671.1, WP_035250677.1, WP_035247604.1, WP_035252237.1, WP_035249878.1, WP_035251154.1, WP_035249940.1, WP_035252236.1, WP_035247437.1, WP_035252024.1, WP_035252375.1, WP_035252522.1, WP_035247313.1